A KEGG organism pathway
Organism: Patiria miniata (bat star) (Eukaryotes > Animals > other Deuterostomes > Echinoderms)
Genes are placed on KEGG's reference pathway by orthology. The organism may not use every step.
Only part of this genome's gene assignments is listed here.

Genes
119732124: lysosomal acid lipase/cholesteryl ester hydrolase [K01052; EC 3.1.1.13]
ppt1 (119728945): palmitoyl-protein thioesterase [K01074; EC 3.1.2.22]
119739212: N-acetylglucosamine-1-phosphodiester alpha-N-acetylglucosaminidase [K01125; EC 3.1.4.45]
119742096: arylsulfatase A [K01134; EC 3.1.6.8]
119735037: L-iduronidase [K01217; EC 3.2.1.76]
atp6v1h (119724496): V-type H+-transporting ATPase subunit H [K02144]
atp6v0d1 (119739499): V-type H+-transporting ATPase subunit d [K02146]
119739657: V-type H+-transporting ATPase subunit B [K02147]
atp6v1d (119745629): V-type H+-transporting ATPase subunit D [K02149]
119722685: V-type H+-transporting ATPase subunit E [K02150]
atp6v1f (119729746): V-type H+-transporting ATPase subunit F [K02151]
119740025: V-type H+-transporting ATPase subunit e [K02153]
119723092: V-type H+-transporting ATPase 21kDa proteolipid subunit [K03661]
lamtor3 (119742219): ragulator complex protein LAMTOR3 [K04370]
cltc (119742568): clathrin heavy chain [K04646]
clcn7 (119734284): chloride channel 7 [K05016]
119738596: lysophospholipase III [K06129; EC 3.1.1.5]
mtor (119718889): serine/threonine-protein kinase mTOR [K07203; EC 2.7.11.1]
rab7a (119731566): Ras-related protein Rab-7A [K07897; EC 3.6.5.2]
119731677: ADP-ribosylation factor-like protein 8 [K07955]
snap29 (119742493): synaptosomal-associated protein 29 [K08509]
hgsnat (119732389): heparan-alpha-glucosaminide N-acetyltransferase [K10532; EC 2.3.1.78]
telo2 (119734875): telomere length regulation protein [K11137]
ap2m1 (119732615): AP-2 complex subunit mu-1 [K11826]
119720820: AP-2 complex subunit sigma-1 [K11827]
slc17a5 (119724414): MFS transporter, ACS family, solute carrier family 17 (sodium-dependent inorganic phosphate cotransporter), member 5 [K12301]
119731660: lysosomal alpha-mannosidase [K12311; EC 3.2.1.24]
smpd1 (119724821): sphingomyelin phosphodiesterase [K12350; EC 3.1.4.12]
119738390: cystinosin [K12386]
119729940: AP-1 complex subunit beta-1 [K12392]
119723470: AP-1 complex subunit sigma 1/2 [K12394]
119744750: AP-3 complex subunit sigma [K12399]
ap4m1 (119742518): AP-4 complex subunit mu-1 [K12402]
119735941: AP-4 complex subunit sigma-1 [K12403]
acp5 (119728187): tartrate-resistant acid phosphatase type 5 [K14379; EC 3.1.3.2]
119723422: Ras-related GTP-binding protein A/B [K16185]
tpcn1 (119730241): two pore calcium channel protein 1 [K16896]
119725677: vacuolar protein sorting-associated protein 26A/B [K18466]
vps35 (119737645): vacuolar protein sorting-associated protein 35 [K18468]
ap5z1 (119738145): AP-5 complex subunit zeta-1 [K19025]
osbpl1a (119725188): oxysterol-binding protein-related protein 1/2 [K20174]
vps11 (119724629): vacuolar protein sorting-associated protein 11 [K20179]
vps16 (119729677): vacuolar protein sorting-associated protein 16 [K20180]
vps18 (119730489): vacuolar protein sorting-associated protein 18 [K20181]
119728490: vacuolar protein sorting-associated protein 33A [K20182]
vps39 (119741810): Vam6/Vps39-like protein vacuolar protein sorting-associated protein 39 [K20183]
vps41 (119719804): vacuolar protein sorting-associated protein 41 [K20184]
lamtor2 (119734879): ragulator complex protein LAMTOR2 [K20398]
119741869: KxDL motif-containing protein 1 [K20818]
fig4 (119730288): phosphatidylinositol 3,5-bisphosphate 5-phosphatase [K22913; EC 3.1.3.-]
rogdi (119727726): protein rogdi [K24628]
wdr7 (119745507): rabconnectin-3b [K24738]
119719398: lysosomal cholesterol signaling protein [K28455]

Name of this pathway: Lysosome - Patiria miniata (bat star)
KEGG pathway pmin04142
Class: Cellular Processes > Transport and catabolism
